A KEGG organism pathway
Organism: Arcobacter roscoffensis (Prokaryotes > Bacteria > Campylobacterota > Arcobacter)
Genes are placed on KEGG's reference pathway by orthology. The organism may not use every step.

## Reactions
* L-Asparagine => L-Aspartate. L-Asparagine + H2O <=> L-Aspartate + Ammonia (R00485, EC 3.5.1.1). Catalysed by L-asparaginase: NJU99_05365.
* 3-Cyano-L-alanine => gamma-Glutamyl-beta-cyanoalanine. 3-Cyano-L-alanine + L-Glutamate <=> gamma-Glutamyl-beta-cyanoalanine + H2O (R03970, EC 2.3.2.2). Catalysed by gamma-glutamyltranspeptidase / glutathione hydrolase: ggt (NJU99_01060).
* 3-Aminopropiononitrile => gamma-Glutamyl-beta-aminopropiononitrile. 3-Aminopropiononitrile + L-Glutamate <=> gamma-Glutamyl-beta-aminopropiononitrile + H2O (R03971, EC 2.3.2.2). Catalysed by gamma-glutamyltranspeptidase / glutathione hydrolase: ggt.
* Glycine <=> L-Serine. 5,10-Methylenetetrahydrofolate + Glycine + H2O <=> Tetrahydrofolate + L-Serine (R00945, EC 2.1.2.1). Catalysed by glycine hydroxymethyltransferase: NJU99_04275, NJU99_05975.

This pathway is Cyanoamino acid metabolism - Arcobacter roscoffensis.
KEGG pathway aros00460
Class: Metabolism > Metabolism of other amino acids
